L-methionine biosynthesis via de novo pathway in Roseovarius atlanticus

Class: Amino-acid biosynthesis. Proteins placed by automatic annotation (unreviewed entries).

Sub-pathway: L-homocysteine from O-succinyl-L-homoserine
Step 1 of 1. Genes: metZ (XM53_11755, A0A0T5NU10)
  O-succinyl-L-homoserine + hydrogen sulfide = L-homocysteine + succinate [RHEA:27826]

Sub-pathway: L-homoserine from L-aspartate
Step 1 of 3: aspartate kinase (EC 2.7.2.4). Genes: XM53_09600 (A0A0T5NVD8)
  L-aspartate + ATP = 4-phospho-L-aspartate + ADP [RHEA:23776]
Step 2 of 3: aspartate-semialdehyde dehydrogenase (EC 1.2.1.11). Genes: asd (XM53_10545, A0A0T5NUB9)
  L-aspartate 4-semialdehyde + phosphate + NADP(+) = 4-phospho-L-aspartate + NADPH + H(+) [RHEA:24284]

Sub-pathway: L-methionine from L-homocysteine (MetH route)
Step 1 of 1: methionine synthase (EC 2.1.1.13). Genes: XM53_15550 (A0A0T5NSB4)
  (6S)-5-methyl-5,6,7,8-tetrahydrofolate + L-homocysteine = (6S)-5,6,7,8-tetrahydrofolate + L-methionine [RHEA:11172]

Sub-pathway: O-acetyl-L-homoserine from L-homoserine
Step 1 of 1: homoserine O-acetyltransferase (EC 2.3.1.31). Genes: metAA (XM53_00520, A0A0T5NZG8)
  L-homoserine + acetyl-CoA = O-acetyl-L-homoserine + CoA [RHEA:13701]

Not placed at a step:
Other members. Genes: XM53_15175 (A0A0T5NRX9)
